Pathway: Two-component system - Rhizobium indicum
KEGG pathway rii02020
Organism: Rhizobium indicum (Prokaryotes > Bacteria > Alphaproteobacteria > Rhizobium)
Derived from the reference map by orthology, which does not show that the pathway is active here.
Class: Environmental Information Processing > Signal transduction

[Interactions and regulation (reference wiring, genes placed by orthology)]
* Orthophosphate is linked to phoR (relation type not given).
* phoR activates phoB/FFM53_027755 [phoB]/FFM53_027805 [phoB] by phosphorylation.
* phoB/FFM53_027755 [phoB]/FFM53_027805 [phoB] induces expression of FFM53_013470 [ALP].
* Potassium cation is linked to FFM53_019800 [envZ] (relation type not given).
* FFM53_019800 [envZ] activates FFM53_019795 [ompR] by phosphorylation.
* FFM53_035375 [cpxR] induces expression of FFM53_005840 [degP]/FFM53_006935 [degP]/FFM53_021620 [degP].

[Genes]
* phoR (FFM53_010500): phosphate regulon sensor histidine kinase PhoR [K07636; EC 2.7.13.3]
* phoB (FFM53_010470): phosphate regulon transcriptional regulator PhoB [K07657]
* FFM53_027755: response regulator transcription factor [K07657]
* FFM53_027805: response regulator transcription factor [K07657]
* FFM53_013470: alkaline phosphatase [K01077; EC 3.1.3.1]
* FFM53_001505: metallophosphoesterase [K01113; EC 3.1.3.1]
* [EC:3.1.3.1]
* pstS (FFM53_001640): phosphate ABC transporter substrate-binding protein PstS [K02040]
* pstS (FFM53_004545): phosphate ABC transporter substrate-binding protein PstS [K02040]
* FFM53_010495: substrate-binding domain-containing protein [K02040]
* FFM53_019800: HAMP domain-containing protein [K07638; EC 2.7.13.3]
* FFM53_019795: response regulator transcription factor [K07659]
* FFM53_035375: response regulator [K07662]
* FFM53_005840: Do family serine endopeptidase [K04771; EC 3.4.21.107]
* FFM53_006935: DegQ family serine endoprotease [K04771; EC 3.4.21.107]
* FFM53_021620: DegQ family serine endoprotease [K04771; EC 3.4.21.107]
* FFM53_005765: efflux RND transporter periplasmic adaptor subunit [K07799]
* FFM53_005770: efflux RND transporter permease subunit [K07788]
* FFM53_009545: flagellin [K02406]
* FFM53_009550: flagellin [K02406]
* FFM53_009555: flagellin [K02406]
* FFM53_009560: flagellin [K02406]
* FFM53_013390: flagellin [K02406]
* FFM53_021065: flagellin
